Heme A biosynthesis in Neobacillus bataviensis LMG 21833

Class: Porphyrin-containing compound metabolism. Proteins placed by automatic annotation (unreviewed entries).

Sub-pathway: heme A from heme O
Step 1 of 1: heme a synthase (EC 1.17.99.9). Genes: ctaA (BABA_16147, K6DZH0)
  Fe(II)-heme o + 2 A + H2O = Fe(II)-heme a + 2 AH2 [RHEA:63388]
